Beta oxidation of even-chain fatty acids (peroxisomal) in Danio rerio
Subsystem of Zebrafish-GEM, a genome-scale metabolic model of Danio rerio, version 2.1.0. It holds 48 reactions and 11 genes.

1. 12,15,18,21-tetracosatetraenoyl-CoA oxidation
   12,15,18,21-tetracosatetraenoyl-CoA + 11 CoA + 7 FAD + 11 H2O + 11 NAD+ => 12 acetyl-CoA + 7 FADH2 + 11 H+ + 11 NADH  (peroxisome)

2. (9Z,12Z,15Z,18Z,21Z)-tetracosapentaenoyl-CoA oxidation
   (9Z,12Z,15Z,18Z,21Z)-tetracosapentaenoyl-CoA + 11 CoA + 6 FAD + 11 H2O + 11 NAD+ => 12 acetyl-CoA + 6 FADH2 + 11 H+ + 11 NADH  (peroxisome)

3. (9Z,12Z,15Z,18Z)-tetracosatetraenoyl-CoA oxidation
   (9Z,12Z,15Z,18Z)-tetracosatetraenoyl-CoA + 11 CoA + 11 FAD + 11 H2O + 11 NAD+ => 12 acetyl-CoA + 11 FADH2 + 3 H+ + 11 NADH  (peroxisome)

4. acyl-CoA oxidase (hexacosanoyl-CoA), EC 1.3.3.6
   FAD + hexacosanoyl-CoA => (2E)-hexacosenoyl-CoA + FADH2  (peroxisome)
   Genes: acox3 or acox1
   Evidence: PMID 7876265, 17458872

5. enoyl-CoA hydratase ((2E)-hexacosenoyl-CoA), EC 4.2.1.17
   (2E)-hexacosenoyl-CoA + H2O => 3-hydroxyhexacosanoyl-CoA  (peroxisome)
   Genes: (hadhaa or hadhab) and ehhadh and eci1
   Evidence: PMID 16385454, 8902629, 9089413

6. 3-hydroxyacyl-CoA dehydrogenase (3-hydroxyhexacosanoyl-CoA), EC 1.1.1.35, 1.1.1.211
   3-hydroxyhexacosanoyl-CoA + NAD+ => 3-oxohexacosanoyl-CoA + H+ + NADH  (peroxisome)
   Genes: acaa1 and ehhadh and hsd17b4
   Evidence: PMID 16385454, 8902629, 9089413

7. acetyl-CoA C-acyltransferase (3-oxohexacosanoyl-CoA), EC 2.3.1.16
   3-oxohexacosanoyl-CoA + CoA => acetyl-CoA + tetracosanoyl-CoA  (peroxisome)
   Genes: acaa1 and myo5b
   Evidence: PMID 1679347

8. acyl-CoA oxidase (tetracosanoyl-CoA), EC 1.3.3.6
   FAD + tetracosanoyl-CoA => (2E)-tetracosenoyl-CoA + FADH2  (peroxisome)
   Genes: acox3 or acox1

9. enoyl-CoA hydratase ((2E)-tetracosenoyl-CoA), EC 4.2.1.17
   (2E)-tetracosenoyl-CoA + H2O => 3-hydroxytetracosanoyl-CoA  (peroxisome)
   Genes: (hadhaa or hadhab) and ehhadh and eci1 and eci2

10. 3-hydroxyacyl-CoA dehydrogenase (3-hydroxytetracosanoyl-CoA), EC 1.1.1.35, 1.1.1.211
   3-hydroxytetracosanoyl-CoA + NAD+ => 3-oxotetracosanoyl-CoA + H+ + NADH  (peroxisome)
   Genes: acaa1 and ehhadh and hsd17b4

11. acetyl-CoA C-acyltransferase (3-oxotetracosanoyl-CoA), EC 2.3.1.16
   3-oxotetracosanoyl-CoA + CoA => acetyl-CoA + docosanoyl-CoA  (peroxisome)
   Genes: acaa1 and myo5b

12. acyl-CoA oxidase (docosanoyl-CoA), EC 1.3.3.6
   docosanoyl-CoA + FAD => (2E)-docosenoyl-CoA + FADH2  (peroxisome)
   Genes: acox3 or acox1

13. enoyl-CoA hydratase ((2E)-docosenoyl-CoA), EC 4.2.1.17
   (2E)-docosenoyl-CoA + H2O => 3-hydroxydocosanoyl-CoA  (peroxisome)
   Genes: ehhadh or hsd17b4

14. 3-hydroxyacyl-CoA dehydrogenase (3-hydroxydocosanoyl-CoA), EC 1.1.1.35, 1.1.1.211
   3-hydroxydocosanoyl-CoA + NAD+ => 3-oxodocosanoyl-CoA + H+ + NADH  (peroxisome)
   Genes: acaa1 and ehhadh and hsd17b4

15. acetyl-CoA C-acyltransferase (3-oxodocosanoyl-CoA), EC 2.3.1.16
   3-oxodocosanoyl-CoA + CoA => acetyl-CoA + eicosanoyl-CoA  (peroxisome)
   Genes: acaa1 and myo5b

16. acyl-CoA oxidase (eicosanoyl-CoA), EC 1.3.3.6
   eicosanoyl-CoA + FAD => (2E)-eicosenoyl-CoA + FADH2  (peroxisome)
   Genes: acox3 or acox1

17. enoyl-CoA hydratase ((2E)-eicosenoyl-CoA), EC 4.2.1.17
   (2E)-eicosenoyl-CoA + H2O => 3-hydroxyeicosanoyl-CoA  (peroxisome)
   Genes: (hadhaa or hadhab) and ehhadh and eci1 and eci2

18. 3-hydroxyacyl-CoA dehydrogenase (3-hydroxyeicosanoyl-CoA), EC 1.1.1.35, 1.1.1.211
   3-hydroxyeicosanoyl-CoA + NAD+ => 3-oxoeicosanoyl-CoA + H+ + NADH  (peroxisome)
   Genes: acaa1 and ehhadh and hsd17b4

19. acetyl-CoA C-acyltransferase (3-oxoeicosanoyl-CoA), EC 2.3.1.16
   3-oxoeicosanoyl-CoA + CoA => acetyl-CoA + stearoyl-CoA  (peroxisome)
   Genes: acaa1 and myo5b

20. acyl-CoA oxidase (stearoyl-CoA), EC 1.3.3.6
   FAD + stearoyl-CoA => (2E)-octadecenoyl-CoA + FADH2  (peroxisome)
   Genes: acox3 or acox1

21. enoyl-CoA hydratase ((2E)-octadecenoyl-CoA), EC 4.2.1.17
   (2E)-octadecenoyl-CoA + H2O => 3-hydroxyoctadecanoyl-CoA  (peroxisome)
   Genes: (hadhaa or hadhab) and ehhadh and eci1 and eci2

22. 3-hydroxyacyl-CoA dehydrogenase (3-hydroxyoctadecanoyl-CoA), EC 1.1.1.35, 1.1.1.211
   3-hydroxyoctadecanoyl-CoA + NAD+ => 3-oxooctadecanoyl-CoA + H+ + NADH  (peroxisome)
   Genes: acaa1 and ehhadh and hsd17b4

23. acetyl-CoA C-acyltransferase (3-oxooctadecanoyl-CoA), EC 2.3.1.16
   3-oxooctadecanoyl-CoA + CoA => acetyl-CoA + palmitoyl-CoA  (peroxisome)
   Genes: acaa1 and myo5b

24. acyl-CoA oxidase (palmitoyl-CoA), EC 1.3.3.6
   FAD + palmitoyl-CoA => (2E)-hexadecenoyl-CoA + FADH2  (peroxisome)
   Genes: acox3 or acox1
   Evidence: PMID 17603022, 6240978, 7876265

25. (S)-3-Hydroxyhexadecanoyl-CoA hydro-lyase, EC 4.2.1.17
   (2E)-hexadecenoyl-CoA + H2O => (S)-3-hydroxyhexadecanoyl-CoA  (peroxisome)
   Genes: (hadhaa or hadhab) and ehhadh and eci1 and eci2
   Evidence: PMID 8012501, 8188243

26. (S)-3-Hydroxyhexadecanoyl-CoA:NAD+ oxidoreductase, EC 1.1.1.35, 1.1.1.211
   (S)-3-hydroxyhexadecanoyl-CoA + NAD+ => 3-oxopalmitoyl-CoA + H+ + NADH  (peroxisome)
   Genes: acaa1 and ehhadh and hsd17b4
   Evidence: PMID 10231530, 10329704, 1550553, 1651711, 7150615, 8188243, 8687463, 9553139

27. myristoyl-CoA:acetylCoA C-myristoyltransferase, EC 2.3.1.16
   3-oxopalmitoyl-CoA + CoA => acetyl-CoA + myristoyl-CoA  (peroxisome)
   Genes: acaa1 and myo5b
   Evidence: PMID 10706581, 1121274, 1679347, 3194209, 6378901, 8241273

28. acyl-CoA oxidase (myristoyl-CoA), EC 1.3.3.6
   FAD + myristoyl-CoA => (2E)-tetradecenoyl-CoA + FADH2  (peroxisome)
   Genes: acox3 or acox1
   Evidence: PMID 17603022, 6240978, 7876265

29. (S)-3-Hydroxytetradecanoyl-CoA hydro-lyase, EC 4.2.1.17
   (2E)-tetradecenoyl-CoA + H2O => (S)-3-hydroxytetradecanoyl-CoA  (peroxisome)
   Genes: (hadhaa or hadhab) and ehhadh and eci1 and eci2
   Evidence: PMID 8012501, 8188243

30. (S)-3-Hydroxytetradecanoyl-CoA:NAD+ oxidoreductase, EC 1.1.1.35, 1.1.1.211
   (S)-3-hydroxytetradecanoyl-CoA + NAD+ => 3-oxotetradecanoyl-CoA + H+ + NADH  (peroxisome)
   Genes: acaa1 and ehhadh and hsd17b4
   Evidence: PMID 10231530, 10329704, 1550553, 1651711, 7150615, 8188243, 8687463, 9553139

31. Lauroyl-CoA:acetyl-CoA C-acyltransferase, EC 2.3.1.16
   3-oxotetradecanoyl-CoA + CoA => acetyl-CoA + lauroyl-CoA  (peroxisome)
   Genes: acaa1 and myo5b
   Evidence: PMID 1121274, 1679347, 3194209, 6378901, 8241273

32. acyl-CoA oxidase (lauroyl-CoA), EC 1.3.3.6
   FAD + lauroyl-CoA => (2E)-dodecenoyl-CoA + FADH2  (peroxisome)
   Genes: acox3 or acox1
   Evidence: PMID 17603022, 6240978, 7876265

33. (S)-3-Hydroxydodecanoyl-CoA hydro-lyase, EC 4.2.1.17
   (2E)-dodecenoyl-CoA + H2O => (S)-3-hydroxydodecanoyl-CoA  (peroxisome)
   Genes: (hadhaa or hadhab) and ehhadh and eci1 and eci2
   Evidence: PMID 8012501, 8188243

34. (S)-3-hydroxydodecanoyl-CoA:NAD+ oxidoreductase, EC 1.1.1.35, 1.1.1.211
   (S)-3-hydroxydodecanoyl-CoA + NAD+ => 3-oxododecanoyl-CoA + H+ + NADH  (peroxisome)
   Genes: acaa1 and ehhadh and hsd17b4
   Evidence: PMID 10231530, 10329704, 1550553, 1651711, 7150615, 8188243, 8687463, 9553139

35. Decanoyl-CoA:acetyl-CoA C-acyltransferase, EC 2.3.1.16
   3-oxododecanoyl-CoA + CoA => acetyl-CoA + decanoyl-CoA  (peroxisome)
   Genes: acaa1 and myo5b
   Evidence: PMID 1121274, 1679347, 3194209, 6378901, 8241273

36. acyl-CoA oxidase (decanoyl-CoA), EC 1.3.3.6
   decanoyl-CoA + FAD => (2E)-decenoyl-CoA + FADH2  (peroxisome)
   Genes: acox3 or acox1
   Evidence: PMID 17603022, 6240978, 7876265

37. (S)-Hydroxydecanoyl-CoA hydro-lyase, EC 4.2.1.17
   (2E)-decenoyl-CoA + H2O => (S)-hydroxydecanoyl-CoA  (peroxisome)
   Genes: ehhadh or hsd17b4
   Evidence: PMID 8012501, 8188243

38. (S)-hydroxydecanoyl-CoA:NAD+ oxidoreductase, EC 1.1.1.35, 1.1.1.211
   (S)-hydroxydecanoyl-CoA + NAD+ => 3-oxodecanoyl-CoA + H+ + NADH  (peroxisome)
   Genes: acaa1 and ehhadh and hsd17b4
   Evidence: PMID 10231530, 10329704, 1550553, 1651711, 7150615, 8188243, 8687463, 9553139

39. Octanoyl-CoA:acetyl-CoA C-acyltransferase, EC 2.3.1.16
   3-oxodecanoyl-CoA + CoA => acetyl-CoA + octanoyl-CoA  (peroxisome)
   Genes: acaa1 or scp2a
   Evidence: PMID 1121274, 1679347, 3194209, 6378901, 8241273

40. acyl-CoA oxidase (octanoyl-CoA), EC 1.3.3.6
   FAD + octanoyl-CoA => (2E)-octenoyl-CoA + FADH2  (peroxisome)
   Genes: acox3 or acox1
   Evidence: PMID 13295225, 3597357

41. (S)-Hydroxyoctanoyl-CoA hydro-lyase, EC 4.2.1.17
   (2E)-octenoyl-CoA + H2O => (S)-hydroxyoctanoyl-CoA  (peroxisome)
   Genes: (hadhaa or hadhab) and ehhadh and eci1 and eci2
   Evidence: PMID 8012501, 8188243, 13295248

42. (S)-hydroxyoctanoyl-CoA:NAD+ oxidoreductase, EC 1.1.1.35, 1.1.1.211
   (S)-hydroxyoctanoyl-CoA + NAD+ => 3-oxooctanoyl-CoA + H+ + NADH  (peroxisome)
   Genes: acaa1 and ehhadh and hsd17b4
   Evidence: PMID 10231530, 10329704, 1550553, 1651711, 7150615, 8188243, 8687463, 9553139

43. Hexanoyl-CoA:acetyl-CoA C-acyltransferase, EC 2.3.1.16
   3-oxooctanoyl-CoA + CoA => acetyl-CoA + hexanoyl-CoA  (peroxisome)
   Genes: acaa1 and myo5b
   Evidence: PMID 1121274, 1679347, 3194209, 6378901, 8241273, 1550553

44. acyl-CoA oxidase (hexanoyl-CoA), EC 1.3.3.6
   FAD + hexanoyl-CoA => (2E)-hexenoyl-CoA + FADH2  (peroxisome)
   Genes: acox3 or acox1
   Evidence: PMID 13295225, 3597357

45. (S)-Hydroxyhexanoyl-CoA hydro-lyase, EC 4.2.1.17
   (2E)-hexenoyl-CoA + H2O => (S)-hydroxyhexanoyl-CoA  (peroxisome)
   Genes: (hadhaa or hadhab) and ehhadh and eci1 and eci2
   Evidence: PMID 8012501, 8188243, 13295248

46. (S)-hydroxyhexanoyl-CoA:NAD+ oxidoreductase, EC 1.1.1.35, 1.1.1.211
   (S)-hydroxyhexanoyl-CoA + NAD+ => 3-oxohexanoyl-CoA + H+ + NADH  (peroxisome)
   Genes: acaa1 and ehhadh and hsd17b4
   Evidence: PMID 10231530, 10329704, 1550553, 1651711, 7150615, 8188243, 8687463, 9553139

47. butanoyl-CoA:acetyl-CoA C-butanoyltransferase, EC 2.3.1.16
   3-oxohexanoyl-CoA + CoA => acetyl-CoA + butyryl-CoA  (peroxisome)
   Genes: acaa1 and myo5b
   Evidence: PMID 10806397, 1121274, 1679347, 1735445, 1979337, 2048733, 3194209, 6378901, 8241273, 1550553

48. (S)-3-Hydroxybutanoyl-CoA:NAD+ oxidoreductase, EC 1.1.1.35, 1.1.1.211
   (S)-3-hydroxybutyryl-CoA + NAD+ => acetoacetyl-CoA + H+ + NADH  (peroxisome)
   Genes: acaa1 and ehhadh and hsd17b4
   Evidence: PMID 10231530, 10329704, 1651711, 1735445, 6773478, 7150615, 8188243, 8687463, 9553139